Organism: Prasinoderma coloniale
Source: MapMan bin assignment (PLAZA 5.0)

Genes assigned to this bin (1):
- PRCOL_00002170

MapMan bin: Protein biosynthesis > ribosome biogenesis > large ribosomal subunit (LSU) > LSU processome > pre-60S ribosomal subunit nuclear assembly > PES-BOP1-WDR12 (PeBoW) complex > component PES
Identifier: 17.1.2.2.1.10.1
Parent bin: Protein biosynthesis > ribosome biogenesis > large ribosomal subunit (LSU) > LSU processome > pre-60S ribosomal subunit nuclear assembly > PES-BOP1-WDR12 (PeBoW) complex
